One subsystem of EMBL GEMs Monashia flava MUSC 78, a genome-scale metabolic model of Monashia flava MUSC 78: 4 reactions and 4 genes.
The model file names no subsystems; reactions are grouped by the subsystem or pathway that their identifiers have in BiGG, VMH, KEGG or MetaCyc, so a group may be only a fragment of its pathway.

1. Menaquinone:FAD oxidoreductase
   FADH2 + Menaquinone 8 → FAD + Menaquinol 8  (cytosol)
   Genes: WP_076258452.1 and WP_076258453.1 and WP_076263350.1

2. Quinon:iron(III) oxidoreductase
   2 Fe3+ [extracellular space] + Ubiquinol [cytosol] → 2 Fe2+ [extracellular space] + 2 H+ [extracellular space] + Ubiquinone [cytosol]

3. NAD:FAD oxidoreductase
   FADH2 + 2 NAD+ + Ferredoxin (reduced form 4:2) ⇌ FAD + 2 NADH + Ferredoxin (oxidized form 4:2)  (cytosol)
   Genes: WP_076258452.1 and WP_076258453.1

4. NADH dehydrogenase
   3 H+ [cytosol] + NADH [cytosol] + Ubiquinone [cytosol] → NAD+ [cytosol] + 2 H+ [extracellular space] + Ubiquinol [cytosol]
   Genes: WP_083707442.1

Subsystem: Energy Metabolism